Organism: Apis cerana cerana. Proteins placed by automatic annotation (unreviewed entries).

Other members. Genes: APICC_07511 (A0A2A3EKW6), APICC_01737 (A0A2A3EP83)

Pathway: GDP-L-fucose biosynthesis via de novo pathway (nucleotide-sugar biosynthesis) in Apis cerana cerana.
